Organism: Bos taurus
EC: 2.3.1.20; 2.3.1.76

Reactions catalysed:
11-cis-Retinol + Acetyl-CoA => Retinyl palmitate + Coenzyme A
Vitamin A + Acetyl-CoA => Retinyl ester + Coenzyme A

Function:
Catalyzes the terminal and only committed step in triacylglycerol synthesis by using diacylglycerol and fatty acyl CoA as substrates. In contrast to DGAT2 it is not essential for survival. May be involved in VLDL (very low density lipoprotein) assembly. Functions as the major acyl-CoA retinol acyltransferase (ARAT) in the skin, where it acts to maintain retinoid homeostasis and prevent retinoid toxicity leading to skin and hair disorders. In liver, plays a role in esterifying exogenous fatty acids to glycerol.

Enzyme or complex: Diacylglycerol O-acyltransferase 1 (DGAT1, UniProt Q8SQB0)